Photosynthesis > photorespiration > serine hydroxymethyltransferase (SHM)
Chenopodium quinoa, MapMan bin assignment (MapMan store resource 546)

Identifier: 1.3.5
Parent bin: Photosynthesis > photorespiration

Genes assigned to this bin (10):
aur62005898-ra, aur62009177-ra, aur62014257-ra, aur62014388-ra, aur62018555-ra, aur62019129-ra, aur62020864-ra, aur62022049-ra, aur62032886-ra, aur62038479-ra
